UDP-N-acetyl-alpha-D-glucosamine biosynthesis in Ectopseudomonas chengduensis

Class: Nucleotide-sugar biosynthesis. Proteins placed by automatic annotation (unreviewed entries).

Sub-pathway: UDP-N-acetyl-alpha-D-glucosamine from N-acetyl-alpha-D-glucosamine 1-phosphate
Step 1 of 1: UDP-N-acetylglucosamine diphosphorylase (EC 2.7.7.23); glucosamine-1-phosphate N-acetyltransferase (EC 2.3.1.157). Genes: glmU (SAMN05216576_101178, A0A1G6IB25)
  N-acetyl-alpha-D-glucosamine 1-phosphate + UTP + H(+) = UDP-N-acetyl-alpha-D-glucosamine + diphosphate [RHEA:13509]
  alpha-D-glucosamine 1-phosphate + acetyl-CoA = N-acetyl-alpha-D-glucosamine 1-phosphate + CoA + H(+) [RHEA:13725]
